ZNF598 and the Ribosome-associated Quality Trigger (RQT) complex dissociate a ribosome stalled on a no-go mRNA

Organism: Gallus gallus
Source: Reactome R-GGA-9954716

Inferred computationally, by protein orthology, from the curated human pathway; names of forms and residue numbers follow that pathway's proteins.

Part of: Ribosome-associated quality control

References, PMID: 39661518, 32289254, 35180429, 32579943, 32610081, 33338396, 38949989, 28757607, 30609991, 28685749, 36660423, 28065601, 36302773, 30293783, 36627279, 38366554, 36801861, 28715909, 28132843, 32099016, 28223409

Steps in order:

(1) ZNF598 and Ub:UBE2D1,2,3 bind stalled 80S ribosome
Inputs: Ub:UBE2D1,2,3 + 80S Ribosome:no-go mRNA:peptidyl-tRNA with elongating peptide + ZNF598
Outputs: ZNF598:Ub:UBE2D1,2,3:80S Ribosome:mRNA:peptidyl-tRNA with nascent peptide
Takes place in: cytosol
Where:
  Ub:UBE2D1,2,3 = complex of ubiquitin, Ub-C85-UBE2D1,2,3
  ubiquitin = any of UBA52(1-76), ubiquitin (RPS27A), RPS27A(1-76)
  Ub-C85-UBE2D1,2,3 = any of Ub-C85-UBE2D1, Ub-C85-UBE2D2, Ub-C85-UBE2D3
  Ub-C85-UBE2D1: with S-(glycyl)-L-cysteine (Cys-Gly) at 85
  Ub-C85-UBE2D2: with S-(glycyl)-L-cysteine (Cys-Gly) at 85
  Ub-C85-UBE2D3: with S-(glycyl)-L-cysteine (Cys-Gly) at 85
  80S Ribosome:no-go mRNA:peptidyl-tRNA with elongating peptide = complex of Ghost homologue of no-go mRNA, 80S ribosome, peptidyl-tRNA with elongated peptide
  80S ribosome = complex of 60S ribosomal complex, 40S ribosomal complex
  60S ribosomal complex = complex of RPL12, Ghost homologue of RPL10,RPL10L, RPL9, RPL35A, RPL29, RPL13, RPL22,RPL22L1, RPL18A, RPL8, Ghost homologue of RPL37A, RPL27, Ghost homologue of 5S rRNA, RPL27A(2-148), RPLP2, RPL30, RPL24, Ghost homologue of 5.8S rRNA, RPL15, RPL10A, Homologues of RPL7, RPL39, Ghost homologue of RPL13A, RPL32, Ghost homologue of RPL23A, RPL35, RPLP0, RPL36, RPL38, RPL36A,RPL36AL, Ghost homologue of RPL18, RPL21, Ghost homologue of 28S rRNA, RPL4, Ghost homologue of RPL28, RPL11, RPL19, Ghost homologue of RPL41, Ghost homologue of RPLP1, RPL6, RPL26L1, RPL5, RPL3,RPL3L, RPS27A(77-128), RPL31, RPL34, Homologues of RPL17, RPL23, RPL37, RPL7A, RPL14
  RPL22,RPL22L1 = any of RPL22, RPL22L1
  Homologues of RPL7 = any of RPL7
  RPL36A,RPL36AL = any of RPL36A, RPL36AL
  RPL3,RPL3L = any of RPL3, RPL3L
  Homologues of RPL17 = any of RPL17 (LOC107049046), LOC107055485
  40S ribosomal complex = complex of RPS12, RPS15, RPS28, RPS2(1-293), Ghost homologue of RPS25, Ghost homologue of RPS3A, RPS16, Ghost homologue of RPS18, RPS3, RPS20, Ghost homologue of RPS19, RPS29, Ghost homologue of RPS5, Ghost homologue of RPS9, Ghost homologue of 18S rRNA, RPS23, RPS7, RPS4Y1, RPS26, Ghost homologue of RPS11, RPS13, RPS8, RPSA, RPS17, RPS6, RPS14 (RCJMB04_32i2), RPS15A, RPS27,RPS27L, RPS24, Ghost homologue of FAU, Ghost homologue of RPS21, UBA52(77-156), RPS10
  RPS27,RPS27L = any of RPS27, RPS27L
  ZNF598:Ub:UBE2D1,2,3:80S Ribosome:mRNA:peptidyl-tRNA with nascent peptide = complex of Ub:UBE2D1,2,3, 80S Ribosome:no-go mRNA:peptidyl-tRNA with elongating peptide, ZNF598
References, PMID: 28065601, 30293783, 28132843, 28715909, 28757607, 35452614, 28685749, 28223409
Next: step 2

(2) ZNF598 K63 polyubiquitinates RPS10 (eS10) and RPS20 (uS10) of the 40S ribosomal subunit
Inputs: 8 Ub:UBE2D1,2,3 + ZNF598:Ub:UBE2D1,2,3:80S Ribosome:mRNA:peptidyl-tRNA with nascent peptide
Outputs: K63polyUb-80S Ribosome:no-go mRNA:peptidyl-tRNA with elongating peptide + 9 UBE2D1,2,3
Takes place in: cytosol
Catalyst: ZNF598:Ub:UBE2D1,2,3:80S Ribosome:mRNA:peptidyl-tRNA with nascent peptide, ubiquitin-protein transferase activity (active unit: ZNF598) (EC 6.3.2.19)
Where:
  K63polyUb-80S Ribosome:no-go mRNA:peptidyl-tRNA with elongating peptide = complex of Ghost homologue of no-go mRNA, peptidyl-tRNA with elongated peptide, K63polyUb-80S ribosome
  K63polyUb-80S ribosome = complex of 60S ribosomal complex, K63polyUb-40S ribosomal subunit
  K63polyUb-40S ribosomal subunit = complex of RPS12, RPS15, RPS28, RPS2(1-293), Ghost homologue of RPS25, Ghost homologue of RPS3A, RPS16, Ghost homologue of RPS18, RPS3, Ghost homologue of RPS19, RPS29, Ghost homologue of RPS5, Ghost homologue of RPS9, Ghost homologue of 18S rRNA, K63polyUb-K8-RPS20, RPS23, RPS7, RPS4Y1, RPS26, Ghost homologue of RPS11, RPS13, RPS8, RPSA, RPS17, RPS6, RPS14 (RCJMB04_32i2), RPS15A, RPS27,RPS27L, K63polyUb-K138,K139-RPS10, RPS24, Ghost homologue of FAU, Ghost homologue of RPS21, UBA52(77-156)
  K63polyUb-K8-RPS20: with ubiquitinylated lysine at 8
  K63polyUb-K138,K139-RPS10: with ubiquitinylated lysine at 138, ubiquitinylated lysine at 139
  UBE2D1,2,3 = any of UBE2D1, UBE2D2, UBE2D3
References, PMID: 28065601, 36302773, 30293783, 38366554, 28132843, 28757607, 30609991, 28685749
Next: step 3

(3) RQT complex binds K63polyUb-80S ribosome:no-go mRNA:peptidyl-tRNA with nascent peptide
Inputs: K63polyUb-80S Ribosome:no-go mRNA:peptidyl-tRNA with elongating peptide + RQT complex
Outputs: RQT complex:K63polyUb-80S Ribosome:no-go mRNA:peptidyl tRNA with nascent peptide
Takes place in: cytosol
Where:
  RQT complex = complex of ASCC2, ASCC3, TRIP4
  RQT complex:K63polyUb-80S Ribosome:no-go mRNA:peptidyl tRNA with nascent peptide = complex of K63polyUb-80S Ribosome:no-go mRNA:peptidyl-tRNA with elongating peptide, RQT complex
References, PMID: 36302773, 28065601, 36627279, 32579943, 32203490, 32099016

Members (73): ASCC2, LOC107049046, LOC107055485, RCJMB04_32i2, RPL10A, RPL11, RPL12, RPL13, RPL14, RPL15, RPL18A, RPL19, RPL21, RPL22, RPL22L1, RPL23, RPL24, RPL26L1, RPL27, RPL27A, RPL29, RPL3, RPL30, RPL31, RPL32, RPL34, RPL35, RPL35A, RPL36, RPL36A, RPL37, RPL38, RPL39, RPL3L, RPL4, RPL5, RPL6, RPL7, RPL7A, RPL8, RPL9, RPLP0, RPLP2, RPS10, RPS12, RPS13, RPS15, RPS15A, RPS16, RPS17, RPS2, RPS20, RPS23, RPS24, RPS26, RPS27, RPS27A, RPS27L, RPS28, RPS29, RPS3, RPS4Y1, RPS6, RPS7, RPS8, RPSA, TRIP4, UBA52, UBE2D1, UBE2D2, UBE2D3, ZNF598, ascc3